# Vesicle trafficking > post-Golgi trafficking > target membrane fusion > membrane fusion complexes > Qb-type SNARE components

Organism: Beta vulgaris
Source: MapMan bin assignment (PLAZA 5.0)

Vesicle trafficking > post-Golgi trafficking > target membrane fusion > membrane fusion complexes > Qb-type SNARE components > VTI-group component (2):
EL10Ac5g11058, EL10Ac6g13261

Vesicle trafficking > post-Golgi trafficking > target membrane fusion > membrane fusion complexes > Qb-type SNARE components > membrin-group component (1):
EL10Ac7g17477

Vesicle trafficking > post-Golgi trafficking > target membrane fusion > membrane fusion complexes > Qb-type SNARE components > GOS-group component (2):
EL10Ac9g22223, EL10Ac1g00848

Vesicle trafficking > post-Golgi trafficking > target membrane fusion > membrane fusion complexes > Qb-type SNARE components > NPSN-group component (2):
EL10Ac3g06261, EL10Ac5g12222

Vesicle trafficking > post-Golgi trafficking > target membrane fusion > membrane fusion complexes > Qb-type SNARE components > Sec20-group component (1):
EL10Ac3g06678

Identifier: 22.3.5.1.2
Parent bin: Vesicle trafficking > post-Golgi trafficking > target membrane fusion > membrane fusion complexes
Child terms with annotated genes: Vesicle trafficking > post-Golgi trafficking > target membrane fusion > membrane fusion complexes > Qb-type SNARE components > VTI-group component (2); Vesicle trafficking > post-Golgi trafficking > target membrane fusion > membrane fusion complexes > Qb-type SNARE components > membrin-group component (1); Vesicle trafficking > post-Golgi trafficking > target membrane fusion > membrane fusion complexes > Qb-type SNARE components > GOS-group component (2); Vesicle trafficking > post-Golgi trafficking > target membrane fusion > membrane fusion complexes > Qb-type SNARE components > NPSN-group component (2); Vesicle trafficking > post-Golgi trafficking > target membrane fusion > membrane fusion complexes > Qb-type SNARE components > Sec20-group component (1)
